A KEGG organism pathway
Organism: Sinorhizobium sp. CCBAU 05631 (Prokaryotes > Bacteria > Alphaproteobacteria > Sinorhizobium)
Derived from the reference map by orthology, which does not show that the pathway is active here.

[Reaction sequence 1]
(1) Acetyl-CoA <=> Acetyl phosphate. Acetyl-CoA + Orthophosphate <=> CoA + Acetyl phosphate (R00230, EC 2.3.1.8). Catalysed by phosphate acetyltransferase: SS05631_c20880.
(2) Acetyl phosphate <=> Acetate. ATP + Acetate <=> ADP + Acetyl phosphate (R00315, EC 2.7.2.1). Catalysed by acetate kinase: SS05631_c20890, SS05631_c17050.

[Further reactions]
L-Glutamate => 2-Oxoglutarate. L-Glutamate + NAD+ + H2O <=> 2-Oxoglutarate + Ammonia + NADH + H+ (R00243, EC 1.4.1.2). Catalysed by glutamate dehydrogenase: SS05631_c37430.
Taurine => 5-L-Glutamyl-taurine. (5-L-Glutamyl)-peptide + Taurine <=> Peptide + 5-L-Glutamyl-taurine (R01687, EC 2.3.2.2). Catalysed by gamma-glutamyltranspeptidase / glutathione hydrolase: SS05631_b53390, SS05631_b61140.
L-Alanine <=> Pyruvate. L-Alanine + NAD+ + H2O <=> Pyruvate + Ammonia + NADH + H+ (R00396, EC 1.4.1.1). Catalysed by alanine dehydrogenase: SS05631_c14940.

Name of this pathway: Taurine and hypotaurine metabolism - Sinorhizobium sp. CCBAU 05631
KEGG pathway sino00430
Class: Metabolism > Metabolism of other amino acids

[Modules complete in this genome]
Phosphate acetyltransferase-acetate kinase pathway, acetyl-CoA => acetate (M00579)
